Organism: Brassica rapa
Source: MapMan bin assignment (PLAZA 5.0)

Genes assigned to this bin (2):
- BraA03t10985Z
- BraA05t20421Z

MapMan bin: External stimuli response > light > UV-A/blue light > phototropin-mediated photoperception > phototropin signalling factor (RPT2)
Identifier: 26.1.2.2.4
Parent bin: External stimuli response > light > UV-A/blue light > phototropin-mediated photoperception
